Organism: Rattus norvegicus (translated from human by orthology)
Evidence: text mining, prediction, high-throughput screens or automatic expansion of pathway diagrams; not curated as such by hand

Text-mined or predicted regulation:
1. Transcription factors without a cited paper, each regulates transcription of [this gene product]: A0A8I5ZMQ8 [HOCOMOCO, PAZAR, DoRothEA confidence C]; Ets1, Gata2, Tal1, Tfap2c [PAZAR, DoRothEA confidence D]

Target: Magix
Identifier: Q6AYQ0
Protein name: PDZ domain-containing protein MAGIX